Type IV secretion system in Iamia majanohamensis DSM 19957

Genome GCF_028532485.1 (Actinomycetota); 2 of 18 orthologous groups present.

- VirB4, Type IV secretion system ATPase VirB4 (COG3451): PO878_RS04405 (WP_272737481.1, 421 aa), PO878_RS04410 (WP_272737482.1, 435 aa), PO878_RS17265 (WP_272735777.1, 431 aa), PO878_RS17270 (WP_272735778.1, 491 aa)
- VirD4, Type IV secretion/DNA transfer system ATPase VirD4/TraG/TraD (COG3505): PO878_RS04425 (WP_272737485.1, 613 aa), PO878_RS17225 (WP_272735770.1, 603 aa)
Not found in this genome: VirB1 (COG6031), VirB2 (COG3838), VirB3 (COG3702), VirB5 (COG6032), VirB6 (COG3704), VirB7 (COG6033), VirB8 (COG3736), VirB9 (COG3504), VirB10 (COG2948), VirB11 (COG0630), VirD2 (COG3843), VirJ (COG3946), TraF (COG4959), TrbD (COG5268), TrbF (COG3701), TrbL (COG3846)
